Pathway: Pentose and glucuronate interconversions - Methanobrevibacter ruminantium
KEGG pathway mru00040
Organism: Methanobrevibacter ruminantium (Prokaryotes > Archaea > Methanobacteriota > Methanobrevibacter)
Projected from a reference pathway through KEGG orthologs, so not all of it need apply to this organism.
Class: Metabolism > Carbohydrate metabolism

Reactions:
UDP-glucose <=> UDP-glucuronate. UDP-glucose + H2O + 2 NAD+ <=> UDP-glucuronate + 2 NADH + 2 H+ (R00286, EC 1.1.1.22). Catalysed by UDPglucose 6-dehydrogenase: mru_1051, mru_1075.
D-Glucose 1-phosphate => UDP-glucose. UTP + D-Glucose 1-phosphate <=> Diphosphate + UDP-glucose (R00289, EC 2.7.7.9). Catalysed by UTP--glucose-1-phosphate uridylyltransferase: galU (mru_1461).
D-Ribitol 5-phosphate <=> D-Ribulose 5-phosphate. D-Ribitol 5-phosphate + NADP+ <=> D-Ribulose 5-phosphate + NADPH + H+ (R01525, EC 1.1.1.405). Catalysed by ribitol-5-phosphate 2-dehydrogenase (NADP+): mru_1057.
D-Ribulose 1-phosphate <=> Glycerone phosphate + Glycolaldehyde (R12696, EC 4.1.2.17). Catalysed by L-fuculose-phosphate aldolase: fucA (mru_2213).
D-Ribitol 5-phosphate <=> CDP-ribitol. CTP + D-Ribitol 5-phosphate <=> Diphosphate + CDP-ribitol (R02921, EC 2.7.7.40). Catalysed by D-ribitol-5-phosphate cytidylyltransferase: mru_1056.
